Glycolysis in Legionella rubrilucens

Class: Carbohydrate degradation. Proteins placed by automatic annotation (unreviewed entries).

Sub-pathway: D-glyceraldehyde 3-phosphate and glycerone phosphate from D-glucose
Step 2 of 4: glucose-6-phosphate isomerase (EC 5.3.1.9). Genes: gpi (Lrub_2216, A0A0W0XS58)
  alpha-D-glucose 6-phosphate = beta-D-fructose 6-phosphate [RHEA:11816]
Step 3 of 4: diphosphate--fructose-6-phosphate 1-phosphotransferase (EC 2.7.1.90). Genes: pfp (Lrub_2115, A0A0W0XRR7)
  beta-D-fructose 6-phosphate + diphosphate = beta-D-fructose 1,6-bisphosphate + phosphate + H(+) [RHEA:13613]
Step 4 of 4: fructose-bisphosphate aldolase (EC 4.1.2.13). Genes: alf1 (Lrub_0839, A0A0W0XUU6)
  beta-D-fructose 1,6-bisphosphate = D-glyceraldehyde 3-phosphate + dihydroxyacetone phosphate [RHEA:14729]

Sub-pathway: D-glyceraldehyde 3-phosphate from glycerone phosphate
Step 1 of 1: triose-phosphate isomerase (EC 5.3.1.1). Genes: tpi (Lrub_1633, A0A0W0XPV7)
  D-glyceraldehyde 3-phosphate = dihydroxyacetone phosphate [RHEA:18585]

Sub-pathway: pyruvate from D-glyceraldehyde 3-phosphate
Step 2 of 5: phosphoglycerate kinase (EC 2.7.2.3). Genes: pgk (Lrub_2844, A0A0W0XNH4)
  (2R)-3-phosphoglycerate + ATP = (2R)-3-phospho-glyceroyl phosphate + ADP [RHEA:14801]
Step 3 of 5: phosphoglycerate mutase (2,3-diphosphoglycerate-dependent) (EC 5.4.2.11); phosphoglycerate mutase (2,3-diphosphoglycerate-independent) (EC 5.4.2.12). Genes: gpmI (Lrub_0869, A0A0W0XVN9)
  (2R)-2-phosphoglycerate = (2R)-3-phosphoglycerate [RHEA:15901]
Step 4 of 5: phosphopyruvate hydratase (EC 4.2.1.11). Genes: eno (Lrub_0278, A0A0W0XYQ9)
  (2R)-2-phosphoglycerate = phosphoenolpyruvate + H2O [RHEA:10164]
Step 5 of 5: pyruvate kinase (EC 2.7.1.40). Genes: pykA (Lrub_2843, A0A0W0XNB9)
  pyruvate + ATP = phosphoenolpyruvate + ADP + H(+) [RHEA:18157]
